TRNA-queuosine biosynthesis in Rhodomicrobium vannielii ATCC 17100

Class: tRNA modification. Proteins placed by automatic annotation (unreviewed entries).

Member: preQ1 synthase (EC 1.7.1.13). Genes: queF (Rvan_2304, E3I3W5)
  7-aminomethyl-7-carbaguanine + 2 NADP(+) = 7-cyano-7-carbaguanine + 2 NADPH + 3 H(+) [RHEA:13409]
Member: tRNA-guanosine(34) preQ1 transglycosylase (EC 2.4.2.29). Genes: tgt (Rvan_3347, E3I2T7)
  7-aminomethyl-7-carbaguanine + guanosine(34) in tRNA = 7-aminomethyl-7-carbaguanosine(34) in tRNA + guanine [RHEA:24104]
Member: S-adenosylmethionine:tRNA ribosyltransferase-isomerase (EC 2.4.99.17). Genes: queA (Rvan_3346, E3I2T6)
  7-aminomethyl-7-carbaguanosine(34) in tRNA + S-adenosyl-L-methionine = epoxyqueuosine(34) in tRNA + adenine + L-methionine + 2 H(+) [RHEA:32155]
Member: epoxyqueuosine reductase (EC 1.17.99.6). Genes: queG (Rvan_0525, E3HYR5)
  epoxyqueuosine(34) in tRNA + AH2 = queuosine(34) in tRNA + A + H2O [RHEA:32159]
